Folate biosynthesis in Lentilactobacillus otakiensis DSM 19908 = JCM 15040
Subsystem of Lactobacillus otakiensis DSM 19908 = JCM 15040 (Tjmoutinho/Lactobacillus), a genome-scale metabolic model of Lentilactobacillus otakiensis DSM 19908 = JCM 15040. It holds 8 reactions and 5 genes.
The model file names no subsystems; reactions are grouped by the subsystem or pathway that their identifiers have in BiGG, VMH, KEGG or MetaCyc, so a group may be only a fragment of its pathway.

reaction | equation | compartment | EC | gene rule | PMID
rxn02201_c: 2-amino-4-hydroxy-6-hydroxymethyl-7,8-dihydropteridine-diphosphate:4-aminobenzoate 2-amino-4-hydroxydihydropteridine-6-methenyltransferase | ABEE + 2-Amino-4-hydroxy-6-hydroxymethyl-7-8-dihydropteridinediphosphate -> PPi + H+ + Dihydropteroate | cytosol | 2.5.1.15 | 1423780_._4_._peg_._1311 or 1423780_._4_._peg_._590 | -
rxn02200_c: 2-amino-4-hydroxy-6-hydroxymethyl-7,8-dihydropteridine:4-aminobenzoate 2-amino-4-hydroxydihydropteridine-6-methenyltransferase | ABEE + 6-hydroxymethyl dihydropterin <-> H2O + Dihydropteroate | cytosol | 2.5.1.15 | 1423780_._4_._peg_._1311 or 1423780_._4_._peg_._590 | -
rxn01603_c: 7,8-dihydropteroate:L-glutamate ligase (ADP-forming) | ATP + L-Glutamate + Dihydropteroate -> ADP + Phosphate + H+ + Dihydrofolate | cytosol | 6.3.2.12, 6.3.2.17 | (1423780_._4_._peg_._1114 or 1423780_._4_._peg_._1310) and (1423780_._4_._peg_._1114 or 1423780_._4_._peg_._1310) | -
rxn00302_c: GTP 8,9-hydrolase | H2O + GTP -> Formamidopyrimidine nucleoside triphosphate | cytosol | 3.5.4.16 | 1423780_._4_._peg_._1309 | -
rxn03419_c: formamidopyrimidine nucleoside triphosphate amidohydrolase | H2O + Formamidopyrimidine nucleoside triphosphate <-> Formate + H+ + 2,5-Diaminopyrimidine nucleoside triphosphate | cytosol | 3.5.4.16 | 1423780_._4_._peg_._1309 | -
rxn03421_c: 2,5-Diaminopyrimidine nucleoside triphosphate mutase | 2,5-Diaminopyrimidine nucleoside triphosphate <-> 2,5-Diamino-6-(5'-triphosphoryl-3',4'-trihydroxy-2'-oxopentyl)- amino-4-oxopyrimidine | cytosol | 3.5.4.16 | 1423780_._4_._peg_._1309 | -
rxn03174_c: 2-Amino-4-hydroxy-6-(erythro-1,2,3-trihydroxypropyl) dihydropteridine triphosphate hydrolase | 2,5-Diamino-6-(5'-triphosphoryl-3',4'-trihydroxy-2'-oxopentyl)- amino-4-oxopyrimidine -> H2O + 7,8-Dihydroneopterin 3'-triphosphate | cytosol | 3.5.4.16 | 1423780_._4_._peg_._1309 | -
rxn00689_c: Tetrahydrofolate:L-glutamate gamma-ligase (ADP-forming) | ATP + L-Glutamate + Tetrahydrofolate -> ADP + Phosphate + H+ + THF-L-glutamate | cytosol | 6.3.2.17 | (1423780_._4_._peg_._1114 or 1423780_._4_._peg_._1310) and (1423780_._4_._peg_._1114 or 1423780_._4_._peg_._1310) | -

Genes: 1423780_._4_._peg_._1311, 1423780_._4_._peg_._590, 1423780_._4_._peg_._1309, 1423780_._4_._peg_._1114, 1423780_._4_._peg_._1310